Pathway: RNA degradation - Citrifermentans bremense
KEGG pathway gbn03018
Organism: Citrifermentans bremense (Prokaryotes > Bacteria > Thermodesulfobacteriota > Citrifermentans)
The steps and any description are KEGG's general ones. This genome's genes are matched to them by orthology.
Class: Genetic Information Processing > Folding, sorting and degradation

Genes
  pfkA (GEOBRER4_22950): 6-phosphofructokinase 1 [K00850; EC 2.7.1.11]
  ppk (GEOBRER4_31100): polyphosphate kinase [K00937; EC 2.7.4.1]
  pnp (GEOBRER4_28180): polyribonucleotide nucleotidyltransferase [K00962; EC 2.7.7.8]
  pcnB (GEOBRER4_01370): poly(A) polymerase [K00970; EC 2.7.7.19]
  eno (GEOBRER4_31410): enolase 1/2/3 [K01689; EC 4.2.1.11]
  rho (GEOBRER4_36220): transcription termination factor Rho [K03628]
  hfq (GEOBRER4_31580): host factor-I protein [K03666]
  rhlB (GEOBRER4_14470): ATP-dependent RNA helicase RhlB [K03732; EC 5.6.2.7]
  dnaK (GEOBRER4_34260): molecular chaperone DnaK [K04043]
  groL (GEOBRER4_02440): chaperonin GroEL [K04077; EC 5.6.1.7]
  rne (GEOBRER4_07070): ribonuclease E [K08300; EC 3.1.26.12]
  rhlE-2 (GEOBRER4_09230): ATP-dependent RNA helicase RhlE [K11927; EC 5.6.2.7]
  rhlE (GEOBRER4_34810): ATP-dependent RNA helicase RhlE [K11927; EC 5.6.2.7]
  rnr (GEOBRER4_16500): ribonuclease R [K12573; EC 3.1.13.1]
  rnj (GEOBRER4_38570): ribonuclease J [K12574; EC 3.1.-.-]
  rny (GEOBRER4_31710): ribonucrease Y [K18682; EC 3.1.-.-]
